EMBL GEMs Pseudonocardia autotrophica NRRL B 16064: Methionine Metabolism
Organism: Pseudonocardia autotrophica NRRL B 16064
20 reactions and 17 genes.
The model file names no subsystems; reactions are grouped by the subsystem or pathway that their identifiers have in BiGG, VMH, KEGG or MetaCyc, so a group may be only a fragment of its pathway.

reaction | equation | compartment | EC | gene rule | PMID
Homoserine O trans acetylase | Acetyl-CoA + L-Homoserine <=> CoA + O Acetyl L homoserine | cytosol | 2.3.1.31 | WP_037047040.1 or WP_037049620.1 or WP_051736864.1 | -
O acetylhomoserine  thiol  lyase | Hydrogen sulfide + O Acetyl L homoserine => Acetate + H+ + L-Homocysteine | cytosol | 2.5.1.49 | WP_051736864.1 or WP_051738120.1 | -
Adenosylhomocysteinase | S-Adenosyl-L-homocysteine + H2O <=> Adenosine + L-Homocysteine | cytosol | 3.3.1.1 | WP_037053960.1 | -
Cystathionine beta synthase | L-Homocysteine + L-Serine => L-Cystathionine + H2O | cytosol | 4.2.1.22 | WP_037043031.1 or WP_037054031.1 | -
Cystathionine g lyase | L-Cystathionine + H2O => 2-Oxobutanoate + L-Cysteine + Ammonium | cytosol | 4.4.1.1 | WP_037044906.1 | -
Metb1 | L-Cysteine + O Acetyl L homoserine => Acetate + L-Cystathionine + H+ | cytosol | 2.5.1.48 | WP_051738120.1 | -
Cystathionine b-lyase | L-Cystathionine + H2O => L-Homocysteine + Ammonium + Pyruvate | cytosol | 4.4.1.8 | WP_037047037.1 or WP_051738120.1 | -
Homocysteine S-methyltransferase | S-Adenosyl-L-methionine + L-Homocysteine => S-Adenosyl-L-homocysteine + H+ + L-Methionine | cytosol | 2.1.1.10 | WP_037053006.1 | -
Cytosine 5 methyltransferase | S-Adenosyl-L-methionine + Cytosine <=> S-Adenosyl-L-homocysteine + H+ + 5-Methylcytosine | cytosol | 2.1.1.37 | - | -
Methionine adenosyltransferase | ATP + H2O + L-Methionine => S-Adenosyl-L-methionine + Phosphate + Diphosphate | cytosol | 2.5.1.6 | WP_037038695.1 | -
Methionine g lyase | H2O + L-Methionine => 2-Oxobutanoate + Ammonium + Methanethiol | cytosol | 4.4.1.11 | WP_051738120.1 | -
Methionine oxidation (spontaneous) | Hydrogen peroxide + L-Methionine => H2O + L-Methionine Sulfoxide | cytosol | - | none (spontaneous) | -
L-methionine-S-oxide reductase | L-Methionine Sulfoxide + Reduced thioredoxin => H2O + L-Methionine + Oxidized thioredoxin | cytosol | 1.8.4.14 | WP_037038621.1 | -
Methionine oxidation 2 (spontaneous) | Hydrogen peroxide + L-Methionine => H2O + L-methionine-R-sulfoxide | cytosol | - | none (spontaneous) | -
L-methionine-R-sulfoxide reductase | L-methionine-R-sulfoxide + Reduced thioredoxin => H2O + L-Methionine + Oxidized thioredoxin | cytosol | 1.8.4.14 | WP_037041422.1 | -
Methionine synthase | 5-Methyltetrahydrofolate + L-Homocysteine => H+ + L-Methionine + 5,6,7,8-Tetrahydrofolate | cytosol | 2.1.1.13 | WP_037040067.1 or WP_037042181.1 or WP_051737599.1 or WP_081923622.1 | -
O-succinylhomoserine lyase (L-cysteine) | L-Cysteine + O-Succinyl-L-homoserine => L-Cystathionine + H+ + Succinate | cytosol | 2.5.1.48 | WP_037044906.1 or WP_051736864.1 or WP_051738120.1 | -
Homoserine O-succinyltransferase | L-Homoserine + Succinyl-CoA => CoA + O-Succinyl-L-homoserine | cytosol | 2.3.1.46 | - | -
O-succinylhomoserine lyase (H2S) | Hydrogen sulfide + O-Succinyl-L-homoserine => H+ + L-Homocysteine + Succinate | cytosol | 2.5.1.48 | WP_037044906.1 or WP_051736864.1 or WP_051738120.1 | -
O succinylhomoserine lyase  elimination   reversible | H2O + O-Succinyl-L-homoserine => 2-Oxobutanoate + H+ + Ammonium + Succinate | cytosol | 4.2.99.9 | WP_037044906.1 or WP_051738120.1 | -